Organism: Geobacillus thermopakistaniensis. Proteins placed by automatic annotation (unreviewed entries).

Sub-pathway: L-leucine from 3-methyl-2-oxobutanoate
Step 2 of 4: 3-isopropylmalate dehydratase (EC 4.2.1.33). Genes: leuC (T260_03635, A0A7U9JD05), leuD (T260_03640, A0A7U9JD13)
  (2R,3S)-3-isopropylmalate = (2S)-2-isopropylmalate [RHEA:32287]
Step 3 of 4: 3-isopropylmalate dehydrogenase (EC 1.1.1.85). Genes: leuB (T260_03630, A0A7U9P7E2)
  (2R,3S)-3-isopropylmalate + NAD(+) = 4-methyl-2-oxopentanoate + CO2 + NADH [RHEA:32271]
Step 4 of 4: branched-chain-amino-acid transaminase (EC 2.6.1.42). Genes: ilvE (T260_03600, A0A7U9P7E3)
  L-isoleucine + 2-oxoglutarate = (S)-3-methyl-2-oxopentanoate + L-glutamate [RHEA:24801]
  L-valine + 2-oxoglutarate = 3-methyl-2-oxobutanoate + L-glutamate [RHEA:24813]
  L-leucine + 2-oxoglutarate = 4-methyl-2-oxopentanoate + L-glutamate [RHEA:18321]

Pathway: L-leucine biosynthesis (amino-acid biosynthesis) in Geobacillus thermopakistaniensis.
